Organism: Odocoileus virginianus. Proteins placed by automatic annotation (unreviewed entries).

Other members. Genes: TYMS (A0A6J0WMX5)

Pathway: dTTP biosynthesis (pyrimidine metabolism) in Odocoileus virginianus.
